Pathway: Autophagy - other - Drosophila mojavensis
KEGG pathway dmo04136
Organism: Drosophila mojavensis (Eukaryotes > Animals > Insects > Diptera)
The steps and any description are KEGG's general ones. This genome's genes are matched to them by orthology.
Class: Cellular Processes > Transport and catabolism

Interactions and regulation (reference wiring, genes placed by orthology):
  Dmoj_GI18090 [MTOR] binds Dmoj_GI15823 [MLST8].
  The complex of Dmoj_GI18090 [MTOR] + Dmoj_GI15823 [MLST8] inhibits the complex of Dmoj_GI13651 [ULK2] + Dmoj_GI24887 [ATG13] + Dmoj_GI14230 [ATG101] by phosphorylation.
  The complex of Dmoj_GI18090 [MTOR] + Dmoj_GI15823 [MLST8] activates Dmoj_GI17214 [IGBP1].
  Dmoj_GI17214 [IGBP1] activates Dmoj_GI14963 [PPP2C].
  Dmoj_GI14963 [PPP2C] inhibits the complex of Dmoj_GI13651 [ULK2] + Dmoj_GI24887 [ATG13] + Dmoj_GI14230 [ATG101] by dephosphorylation.
  Dmoj_GI13651 [ULK2] activates Dmoj_GI24887 [ATG13].
  Dmoj_GI24887 [ATG13] binds Dmoj_GI14230 [ATG101].
  Dmoj_GI20497 [PIK3C3] activates 1-Phosphatidyl-D-myo-inositol by phosphorylation.
  Dmoj_GI19784 [ATG10L] activates Dmoj_GI12423 [ATG12].
  Dmoj_GI14665 [ATG5] binds Dmoj_GI12423 [ATG12].
  The complex of Dmoj_GI12423 [ATG12] + Dmoj_GI14665 [ATG5] indirectly activates Dmoj_GI15162 [GABARAP]/Dmoj_GI23636 [GABARAP].
  The complex of Dmoj_GI12423 [ATG12] + Dmoj_GI14665 [ATG5] activates Dmoj_GI11317 [ATG3].
  Dmoj_GI11317 [ATG3] activates Dmoj_GI15162 [GABARAP]/Dmoj_GI23636 [GABARAP].
  Dmoj_GI17971 [ATG4] activates Dmoj_GI15162 [GABARAP]/Dmoj_GI23636 [GABARAP].
  Dmoj_GI17971 [ATG4] inhibits the complex of Dmoj_GI15162 [GABARAP]/Dmoj_GI23636 [GABARAP] + Phosphatidylethanolamine.
  Dmoj_GI19577 [ATG7] activates Dmoj_GI12423 [ATG12] and Dmoj_GI15162 [GABARAP]/Dmoj_GI23636 [GABARAP].

Genes:
  Dmoj_GI18090: uncharacterized protein [K07203; EC 2.7.11.1]
  Dmoj_GI15823: uncharacterized protein [K08266]
  Dmoj_GI13651: uncharacterized protein [K08269; EC 2.7.11.1]
  Dmoj_GI24887: uncharacterized protein [K08331]
  Dmoj_GI14230: uncharacterized protein [K19730]
  Dmoj_GI17214: uncharacterized protein [K17606]
  Dmoj_GI14963: uncharacterized protein [K04382; EC 3.1.3.16]
  Dmoj_GI19856: uncharacterized protein [K17907]
  Dmoj_GI23798: uncharacterized protein, isoform
  Dmoj_GI16769: uncharacterized protein, isoform
  Dmoj_GI17552: uncharacterized protein, isoform
  Dmoj_GI22959: uncharacterized protein, isoform
  Dmoj_GI20497: uncharacterized protein [K00914; EC 2.7.1.137]
  Dmoj_GI22194: uncharacterized protein [K08333; EC 2.7.11.1]
  Dmoj_GI12423: uncharacterized protein [K08336]
  Dmoj_GI14665: uncharacterized protein [K08339]
  Dmoj_GI20554: uncharacterized protein, isoform
  Dmoj_GI19577: uncharacterized protein [K08337]
  Dmoj_GI19784: uncharacterized protein [K17888]
  Dmoj_GI11317: uncharacterized protein [K08343]
  Dmoj_GI15162: uncharacterized protein [K08341]
  Dmoj_GI23636: uncharacterized protein [K08341]
  Dmoj_GI10728: uncharacterized protein, isoform
  Dmoj_GI17971: uncharacterized protein [K08342; EC 3.4.22.-]
